Pathway: Phosphonate and phosphinate metabolism - Chitinimonas arctica
KEGG pathway cari00440
Organism: Chitinimonas arctica (Prokaryotes > Bacteria > Betaproteobacteria > Chitinimonas)
Derived from the reference map by orthology, which does not show that the pathway is active here.
Class: Metabolism > Metabolism of other amino acids

Natural products containing carbon-phosphorous bonds, so-called C-P compounds, are derivatives of phosphonate and phosphinate with substitution of alkyl group for hydrogen of phosphorus-hydrogen bonds. C-P compounds have been found in many organisms, but only protists and bacteria, mostly Actinobacteria, have biosynthetic capacity. A common reaction in the biosynthetic pathway is C-P bond forming reaction from phosphoenolpyruvate (PEP) to phosphonopyruvate (PnPy) catalyzed by PEP phosphomutase. 2-Aminoethylphosphonate (AEP) is the most abundant C-P compound in the natural world. AEP derivatives include phosphonoprotein, phosphonoglycan, and phosphonolipid. Other known C-P compounds are bioactive substances used in medicine (antibiotics) and agriculture (herbicide) such as fosfomycin, FR-33289, rhizocticin, and bialaphos.

Reactions:
Phosphonoacetaldehyde => Acetaldehyde. Phosphonoacetaldehyde + H2O <=> Acetaldehyde + Orthophosphate (R00747, EC 3.11.1.1). Catalysed by phosphonoacetaldehyde hydrolase: FNU76_03300.
alpha-D-Ribose 1,2-cyclic phosphate 5-phosphate => D-Ribose 1,5-bisphosphate. alpha-D-Ribose 1,2-cyclic phosphate 5-phosphate + H2O <=> D-Ribose 1,5-bisphosphate (R10205, EC 3.1.4.55). Catalysed by phosphoribosyl 1,2-cyclic phosphate phosphodiesterase: FNU76_04635.
2-Aminoethylphosphonate => Phosphonoacetaldehyde. 2-Aminoethylphosphonate + Pyruvate <=> Phosphonoacetaldehyde + L-Alanine (R04152, EC 2.6.1.37). Catalysed by 2-aminoethylphosphonate-pyruvate transaminase: FNU76_03295.
